L-homoserine biosynthesis in Chlorella ohadii
Subsystem of Chlorella Ohadii GEM (fayazsoleymani/c_ohadii_GEM), a genome-scale metabolic model of Chlorella ohadii. It holds 3 reactions and 5 genes.
The model file names no subsystems; reactions are grouped by the subsystem or pathway that their identifiers have in BiGG, VMH, KEGG or MetaCyc, so a group may be only a fragment of its pathway.

reaction | equation | compartment | EC | gene rule | PMID
arm_ASPARTATEKIN-RXN: aspartokinase;aspartate kinase I;aspartate kinase II;aspartate kinase III_mitochondrion | ATP [mitochondrion] + L-aspartate [mitochondrion] => pmet_ASPARTATEKIN-RXN [0] | several | 2.7.2.4 | KAI7836463.1 and KAI7842465.1 and KAI7842466.1 and KAI7846055.1 | -
ASPARTATE-SEMIALDEHYDE-DEHYDROGENASE-RXN_r: aspartate-semialdehyde dehydrogenase;aspartate semialdehyde dehydrogenase;aspartate-beta-semialdehyde dehydrogenase | H+ + NADPH + L-aspartyl-4-phosphate => phosphate + NADP+ + L-aspartate 4-semialdehyde | mitochondrion | 1.2.1.11 | KAI7841084.1 | -
arm_HOMOSERDEHYDROG-RXN: homoserine dehydrogenase_mitochondrion | H+ [mitochondrion] + L-aspartate 4-semialdehyde [mitochondrion] + NADH-P-OR-NOP [mitochondrion] => pmet_HOMOSERDEHYDROG-RXN [0] | several | 1.1.1.3 | KAI7842466.1 or KAI7836463.1 or KAI7842465.1 | -